Nucleotide Salvage Pathway in Trichococcus pasteurii DSM 2381
Subsystem of EMBL GEMs Trichococcus pasteurii DSM 2381, a genome-scale metabolic model of Trichococcus pasteurii DSM 2381. It holds 84 reactions and 51 genes.
The model file names no subsystems; reactions are grouped by the subsystem or pathway that their identifiers have in BiGG, VMH, KEGG or MetaCyc, so a group may be only a fragment of its pathway.

1. Adenylate kinase, EC 2.7.4.3
   AMP + ATP ⇌ 2 ADP  (cytosol)
   Genes: WP_086942424.1 or WP_086943872.1

2. Adentylate kinase (GTP), EC 2.7.4.4
   AMP + GTP ⇌ ADP + GDP  (cytosol)
   Genes: WP_086943872.1

3. ATP amine hydrolysis (spontaneous), EC 3.5.4.18
   ATP + H+ + H2O → ITP + Ammonium  (cytosol)
   Genes: none (spontaneous)

4. Adentylate kinase (ITP)
   AMP + ITP ⇌ ADP + IDP  (cytosol)
   Genes: WP_086943872.1

5. Nucleoside-triphosphatase (ITP), EC 3.6.1.5
   H2O + ITP → H+ + IDP + Phosphate  (cytosol)
   Genes: WP_086941658.1 or WP_086943190.1

6. Nucleoside triphosphate pyrophosphorylase (itp), EC 3.6.1.8
   H2O + ITP → H+ + IMP + Diphosphate  (cytosol)
   Genes: WP_086941292.1 or WP_086942197.1

7. 5'-nucleotidase (IMP), EC 3.1.3.5
   H2O + IMP → Inosine + Phosphate  (cytosol)
   Genes: WP_086942268.1

8. Purine-nucleoside phosphorylase (Inosine), EC 2.4.2.15
   Inosine + Phosphate ⇌ Hypoxanthine + Alpha-D-Ribose 1-phosphate  (cytosol)
   Genes: WP_086941517.1 or WP_086941567.1

9. Hypoxanthine dehydrogenase, EC 1.17.1.4
   H2O + Hypoxanthine + NAD+ → H+ + NADH + Xanthine  (cytosol)
   Genes: WP_086942078.1 and WP_086942079.1 and WP_086942412.1

10. Purine-nucleoside phosphorylase (Xanthosine), EC 2.4.2.1
   Phosphate + Xanthosine ⇌ Alpha-D-Ribose 1-phosphate + Xanthine  (cytosol)
   Genes: WP_086941517.1 or WP_086941567.1

11. Purine-nucleoside phosphorylase (Adenosine), EC 2.4.2.1
   Adenosine + Phosphate ⇌ Adenine + Alpha-D-Ribose 1-phosphate  (cytosol)
   Genes: WP_086941517.1 or WP_086941567.1

12. Adenine deaminase, EC 3.5.4.2
   Adenine + H+ + H2O → Hypoxanthine + Ammonium  (cytosol)
   Genes: WP_086941951.1

13. Hypoxanthine phosphoribosyltransferase (Hypoxanthine), EC 2.4.2.8
   Hypoxanthine + 5-Phospho-alpha-D-ribose 1-diphosphate → IMP + Diphosphate  (cytosol)
   Genes: WP_086942200.1

14. Purine-nucleoside phosphorylase (Deoxyinosine), EC 2.4.2.4
   Deoxyinosine + Phosphate ⇌ 2-Deoxy-D-ribose 1-phosphate + Hypoxanthine  (cytosol)
   Genes: WP_086941517.1 or WP_086941567.1

15. Deoxyuridine phosphorylase, EC 2.4.2.4
   Deoxyuridine + Phosphate ⇌ 2-Deoxy-D-ribose 1-phosphate + Uracil  (cytosol)
   Genes: WP_086941567.1 or WP_086942458.1

16. Purine-nucleoside phosphorylase (Deoxyadenosine), EC 2.4.2.1
   Deoxyadenosine + Phosphate ⇌ 2-Deoxy-D-ribose 1-phosphate + Adenine  (cytosol)
   Genes: WP_086941517.1 or WP_086941567.1

17. Purine-nucleoside phosphorylase (Deoxyguanosine), EC 2.4.2.4
   Deoxyguanosine + Phosphate ⇌ 2-Deoxy-D-ribose 1-phosphate + Guanine  (cytosol)
   Genes: WP_086941517.1 or WP_086941567.1

18. Thymidine phosphorylase, EC 2.4.2.4
   Phosphate + Thymidine ⇌ 2-Deoxy-D-ribose 1-phosphate + Thymine  (cytosol)
   Genes: WP_086942458.1

19. Guanine phosphoribosyltransferase, EC 2.4.2.8
   Guanine + 5-Phospho-alpha-D-ribose 1-diphosphate → GMP + Diphosphate  (cytosol)
   Genes: WP_086627861.1 or WP_086942189.1 or WP_086942200.1

20. Guanylate kinase (GMP:ATP), EC 2.7.4.8
   ATP + GMP ⇌ ADP + GDP  (cytosol)
   Genes: WP_068562164.1 or WP_086942432.1

21. 5'-nucleotidase (GMP), EC 3.1.3.5
   GMP + H2O → Guanosine + Phosphate  (cytosol)
   Genes: WP_086942268.1

22. Purine-nucleoside phosphorylase (Guanosine), EC 2.4.2.15
   Guanosine + Phosphate ⇌ Guanine + Alpha-D-Ribose 1-phosphate  (cytosol)
   Genes: WP_086941517.1 or WP_086941567.1

23. Pyrimidine-nucleoside phosphorylase (uracil), EC 2.4.2.3
   Phosphate + Uridine ⇌ Alpha-D-Ribose 1-phosphate + Uracil  (cytosol)
   Genes: WP_086942458.1 or WP_086943346.1

24. Uracil phosphoribosyltransferase, EC 2.4.2.9
   5-Phospho-alpha-D-ribose 1-diphosphate + Uracil → Diphosphate + UMP  (cytosol)
   Genes: WP_086941439.1 or WP_086942570.1

25. 5'-nucleotidase (UMP), EC 3.1.3.5
   H2O + UMP → Phosphate + Uridine  (cytosol)
   Genes: WP_086941706.1 or WP_086942268.1

26. Uridine kinase  ATPUridine, EC 2.7.1.48
   ATP + Uridine → ADP + H+ + UMP  (cytosol)
   Genes: WP_086941414.1 or WP_086941758.1

27. UMP kinase, EC 2.7.4.4
   ATP + UMP ⇌ ADP + UDP  (cytosol)
   Genes: WP_086941374.1 or WP_086941557.1

28. Uridine kinase (GTP:Uridine), EC 2.7.1.48
   GTP + Uridine → GDP + H+ + UMP  (cytosol)
   Genes: WP_086941414.1 or WP_086941758.1

29. Adenine phosphoribosyltransferase, EC 2.4.2.8
   Adenine + 5-Phospho-alpha-D-ribose 1-diphosphate → AMP + Diphosphate  (cytosol)
   Genes: WP_086627861.1 or WP_086942189.1

30. Xanthine dehydrogenase, EC 1.17.1.4
   H2O + NAD+ + Xanthine → H+ + NADH + Urate  (cytosol)
   Genes: WP_086942078.1 and WP_086942079.1 and WP_086942412.1

31. Xanthine phosphoribosyltransferase, EC 2.4.2.8
   5-Phospho-alpha-D-ribose 1-diphosphate + Xanthine → Diphosphate + Xanthosine 5'-phosphate  (cytosol)
   Genes: WP_086941769.1 or WP_086942189.1

32. 5'-nucleotidase (XMP), EC 3.1.3.5
   H2O + Xanthosine 5'-phosphate → Phosphate + Xanthosine  (cytosol)
   Genes: WP_086942268.1

33. Cytidylate kinase (CMP), EC 2.7.4.25
   ATP + CMP ⇌ ADP + CDP  (cytosol)
   Genes: WP_086941557.1

34. Pyruvate kinase(4), EC 2.7.1.40
   CDP + H+ + Phosphoenolpyruvate → CTP + Pyruvate  (cytosol)
   Genes: WP_086943793.1

35. Nucleoside-triphosphatase (CTP), EC 3.6.1.5
   CTP + H2O → CDP + H+ + Phosphate  (cytosol)
   Genes: WP_086941658.1 or WP_086943190.1

36. Ribonucleoside-diphosphate reductase (CDP), EC 1.17.4.1
   CDP + Reduced thioredoxin → DCDP + H2O + Oxidized thioredoxin  (cytosol)
   Genes: WP_086942066.1 or WP_086943107.1 or (WP_086942380.1 and WP_086942381.1)

37. Cytidylate kinase (dCMP), EC 2.7.4.25
   ATP + DCMP ⇌ ADP + DCDP  (cytosol)
   Genes: WP_086941557.1

38. Nucleoside triphosphate pyrophosphorylase (ctp), EC 3.6.1.8
   CTP + H2O → CMP + H+ + Diphosphate  (cytosol)
   Genes: WP_086942197.1

39. Ribonucleoside triphosphate reductase  CTP, EC 1.17.4.2
   CTP + Reduced thioredoxin → DCTP + H2O + Oxidized thioredoxin  (cytosol)
   Genes: WP_086941907.1 or WP_086942816.1 or WP_086943338.1

40. Nucleoside triphosphate pyrophosphorylase (dctp), EC 3.6.1.65
   DCTP + H2O → DCMP + H+ + Diphosphate  (cytosol)
   Genes: WP_086942197.1

41. 5'-nucleotidase (dCMP), EC 3.1.3.89
   DCMP + H2O → Deoxycytidine + Phosphate  (cytosol)

42. Deoxycytidine deaminase, EC 3.5.4.5
   Deoxycytidine + H+ + H2O → Deoxyuridine + Ammonium  (cytosol)
   Genes: WP_086942539.1

43. Deoxyuridine kinase (ATP:Deoxyuridine), EC 2.7.1.21
   ATP + Deoxyuridine → ADP + DUMP + H+  (cytosol)
   Genes: WP_086942565.1

44. 5'-nucleotidase (dUMP), EC 3.1.3.89
   DUMP + H2O → Deoxyuridine + Phosphate  (cytosol)
   Genes: WP_086941706.1

45. Thymidylate synthase, EC 2.1.1.45
   DUMP + 5,10-Methylenetetrahydrofolate → 7,8-Dihydrofolate + DTMP  (cytosol)
   Genes: WP_086941521.1

46. DTMP kinase, EC 2.7.4.9
   ATP + DTMP ⇌ ADP + DTDP  (cytosol)
   Genes: WP_086943069.1

47. Nucleoside-diphosphate kinase (ATP:dTDP), EC 2.7.4.6
   ATP + DTDP ⇌ ADP + DTTP  (cytosol)

48. Nucleoside triphosphate pyrophosphorylase (dttp), EC 3.6.1.19
   DTTP + H2O → DTMP + H+ + Diphosphate  (cytosol)
   Genes: WP_086942197.1

49. 5'-nucleotidase (dTMP), EC 3.1.3.89
   DTMP + H2O → Phosphate + Thymidine  (cytosol)
   Genes: WP_086941706.1

50. Thymidine kinase (ATP:thymidine), EC 2.7.1.21
   ATP + Thymidine → ADP + DTMP + H+  (cytosol)
   Genes: WP_086942565.1

51. Uridylate kinase (dUMP), EC 2.7.4.9
   ATP + DUMP ⇌ ADP + DUDP  (cytosol)
   Genes: WP_086941374.1 or WP_086941557.1 or WP_086943069.1

52. Diguanylate cyclase
   2 GTP → 2 Diphosphate + Cyclic diguanosine monophosphate  (cytosol)
   Genes: WP_086629561.1 or WP_086629568.1 or WP_086941432.1 or WP_086942894.1 or WP_086942921.1 or WP_086942924.1 or WP_086943706.1

53. GTP amine hydrolysis (spontaneous)
   GTP + H+ + H2O → Ammonium + XTP  (cytosol)
   Genes: none (spontaneous)

54. Nucleoside triphosphate pyrophosphorylase (xtp), EC 3.6.1.66
   H2O + XTP → H+ + Diphosphate + Xanthosine 5'-phosphate  (cytosol)
   Genes: WP_086941292.1

55. Linear diguanylate phosphodiesterase
   H2O + 5-Phosphoguanylyl(3->5)guanosine → 2 GMP + H+  (cytosol)

56. Nicotinate-nucleotide adenylyltransferase, EC 2.7.7.18
   ATP + H+ + Nicotinate D-ribonucleotide ⇌ Deamino-NAD+ + Diphosphate  (cytosol)
   Genes: WP_086943465.1

57. 5'-nucleotidase (CMP), EC 3.1.3.91
   CMP + H2O → Cytidine + Phosphate  (cytosol)
   Genes: WP_086942268.1

58. Cytidine deaminase, EC 3.5.4.5
   Cytidine + H+ + H2O → Ammonium + Uridine  (cytosol)
   Genes: WP_086942539.1

59. ATP:cytidine 5'-phosphotransferase, EC 2.7.1.48
   ATP + Cytidine → ADP + CMP + H+  (cytosol)
   Genes: WP_086941758.1

60. Cytidine kinase (GTP), EC 2.7.1.48
   Cytidine + GTP → CMP + GDP + H+  (cytosol)
   Genes: WP_086941414.1 or WP_086941758.1

61. 5'-nucleotidase (AMP), EC 3.1.3.5
   AMP + H2O → Adenosine + Phosphate  (cytosol)
   Genes: WP_086942268.1

62. Adenosine kinase, EC 2.7.1.74
   Adenosine + ATP → ADP + AMP + H+  (cytosol)
   Genes: WP_086942437.1 or WP_086943872.1

63. Nucleoside-triphosphatase (GTP), EC 3.6.5.6
   GTP + H2O → GDP + H+ + Phosphate  (cytosol)
   Genes: WP_086941658.1 or WP_086943190.1

64. Nucleoside triphosphate pyrophosphorylase (gtp), EC 3.6.1.8
   GTP + H2O → GMP + H+ + Diphosphate  (cytosol)
   Genes: WP_086942197.1

65. Nucleoside triphosphate pyrophosphorylase (atp), EC 3.6.1.8
   ATP + H2O → AMP + H+ + Diphosphate  (cytosol)
   Genes: WP_086942197.1

66. Pyruvate kinase(2), EC 2.7.1.40
   H+ + Phosphoenolpyruvate + UDP → Pyruvate + UTP  (cytosol)
   Genes: WP_086943793.1

67. Nucleoside triphosphate pyrophosphorylase (utp), EC 3.6.1.8
   H2O + UTP → H+ + Diphosphate + UMP  (cytosol)
   Genes: WP_086942197.1

68. Ribonucleoside triphosphate reductase  UTP, EC 1.17.4.2
   Reduced thioredoxin + UTP → DUTP + H2O + Oxidized thioredoxin  (cytosol)
   Genes: WP_086941907.1 or WP_086942816.1 or WP_086943338.1

69. DUTP diphosphatase, EC 3.6.1.23
   DUTP + H2O → DUMP + H+ + Diphosphate  (cytosol)
   Genes: WP_086942792.1

70. Pyruvate kinase(3), EC 2.7.1.40
   GDP + H+ + Phosphoenolpyruvate → GTP + Pyruvate  (cytosol)
   Genes: WP_086943793.1

71. Ribonucleoside-diphosphate reductase (ADP), EC 1.17.4.1
   ADP + Reduced thioredoxin → DADP + H2O + Oxidized thioredoxin  (cytosol)
   Genes: WP_086942066.1 or WP_086943107.1

72. Deoxyadenylate kinase, EC 2.7.4.3
   ATP + DAMP ⇌ ADP + DADP  (cytosol)
   Genes: WP_086941551.1 or WP_086942424.1 or WP_086943872.1

73. Ribonucleoside-diphosphate reductase (GDP), EC 1.17.4.1
   GDP + Reduced thioredoxin → DGDP + H2O + Oxidized thioredoxin  (cytosol)
   Genes: WP_086942066.1 or WP_086943107.1 or (WP_086942380.1 and WP_086942381.1)

74. Deoxyguanylate kinase (dGMP:ATP), EC 2.7.4.8
   ATP + DGMP ⇌ ADP + DGDP  (cytosol)
   Genes: WP_068562164.1 or WP_086942432.1

75. Nucleoside-diphosphate kinase (ATP:dGDP), EC 2.7.4.6
   ATP + DGDP ⇌ ADP + DGTP  (cytosol)

76. Nucleoside triphosphate pyrophosphorylase (dgtp), EC 3.6.1.19
   DGTP + H2O → DGMP + H+ + Diphosphate  (cytosol)
   Genes: WP_086942197.1

77. 5'-nucleotidase (dGMP), EC 3.1.3.89
   DGMP + H2O → Deoxyguanosine + Phosphate  (cytosol)

78. Ribonucleoside-diphosphate reductase (UDP), EC 1.17.4.1
   Reduced thioredoxin + UDP → DUDP + H2O + Oxidized thioredoxin  (cytosol)
   Genes: WP_086942066.1 or WP_086943107.1

79. Ribonucleoside triphosphate reductase  ATP, EC 1.17.4.2
   ATP + Reduced thioredoxin → DATP + H2O + Oxidized thioredoxin  (cytosol)
   Genes: WP_086941907.1 or WP_086942816.1 or WP_086943338.1

80. DATP amine hydrolysis (spontaneous)
   DATP + H+ + H2O → DITP + Ammonium  (cytosol)
   Genes: none (spontaneous)

81. Nucleoside triphosphate pyrophosphorylase (ditp), EC 3.6.1.66
   DITP + H2O → DIMP + H+ + Diphosphate  (cytosol)
   Genes: WP_086941292.1 or WP_086942197.1

82. 5'-nucleotidase (dIMP)
   DIMP + H2O → Deoxyinosine + Phosphate  (cytosol)

83. Nucleoside triphosphate pyrophosphorylase (datp), EC 3.6.1.19
   DATP + H2O → DAMP + H+ + Diphosphate  (cytosol)
   Genes: WP_086942197.1

84. Ribonucleoside triphosphate reductase  GTP, EC 1.17.4.2
   GTP + Reduced thioredoxin → DGTP + H2O + Oxidized thioredoxin  (cytosol)
   Genes: WP_086941907.1 or WP_086942816.1 or WP_086943338.1

Genes: WP_086941951.1, WP_086942424.1, WP_086943872.1, WP_086942437.1, WP_086627861.1, WP_086942189.1, WP_086942539.1, WP_086941758.1, WP_086941414.1, WP_086941557.1, WP_086941551.1, WP_068562164.1, WP_086942432.1, WP_086629561.1, WP_086629568.1, WP_086941432.1, WP_086942894.1, WP_086942921.1, WP_086942924.1, WP_086943706.1, WP_086943069.1, WP_086942565.1, WP_086941567.1, WP_086942458.1, WP_086942792.1, WP_086942200.1, WP_086942078.1, WP_086942079.1, WP_086942412.1, WP_086943465.1, WP_086941706.1, WP_086942268.1, WP_086941658.1, WP_086943190.1, WP_086942197.1, WP_086941292.1, WP_086941517.1, WP_086943793.1, WP_086943346.1, WP_086942066.1, WP_086943107.1, WP_086942380.1, WP_086942381.1, WP_086941907.1, WP_086942816.1, WP_086943338.1, WP_086941521.1, WP_086941374.1, WP_086941439.1, WP_086942570.1, WP_086941769.1